Lipid metabolism > lipid degradation > phospholipase activities > phospholipase A2 activities > phospholipase A2 (pPLA2-II)
Calamus simplicifolius, MapMan bin assignment (PLAZA 5.0)

Identifier: 5.7.2.2.3
Parent bin: Lipid metabolism > lipid degradation > phospholipase activities > phospholipase A2 activities

Genes assigned to this bin (20):
CALSI_Maker00007529, CALSI_Maker00007530, CALSI_Maker00007534, CALSI_Maker00007536, CALSI_Maker00007538, CALSI_Maker00007539, CALSI_Maker00016136, CALSI_Maker00018809, CALSI_Maker00018820, CALSI_Maker00021754, CALSI_Maker00022116, CALSI_Maker00024030, CALSI_Maker00026832, CALSI_Maker00029733, CALSI_Maker00031391, CALSI_Maker00034700, CALSI_Maker00036401, CALSI_Maker00048000, CALSI_Maker00048008, CALSI_Maker00048013
